Molybdopterin biosynthesis in Pseudoalteromonas espejiana

Class: Cofactor biosynthesis. Proteins placed by automatic annotation (unreviewed entries).

Member: molybdopterin synthase (EC 2.8.1.12). Genes: moaE (PES01_03350, A0A510XR53)
  2 [molybdopterin-synthase sulfur-carrier protein]-C-terminal-Gly-aminoethanethioate + cyclic pyranopterin phosphate + H2O = molybdopterin + 2 [molybdopterin-synthase sulfur-carrier protein]-C-terminal Gly-Gly + 2 H(+) [RHEA:26333]
Member: molybdopterin molybdotransferase (EC 2.10.1.1). Genes: PES01_03500 (A0A510XR86)
  adenylyl-molybdopterin + molybdate = Mo-molybdopterin + AMP + H(+) [RHEA:35047]
Member: GTP 3',8-cyclase (EC 4.1.99.22). Genes: moaA (PES01_03400, A0A510XR77)
  GTP + AH2 + S-adenosyl-L-methionine = (8S)-3',8-cyclo-7,8-dihydroguanosine 5'-triphosphate + 5'-deoxyadenosine + L-methionine + A + H(+) [RHEA:49576]
Member: cyclic pyranopterin monophosphate synthase (EC 4.6.1.17). Genes: moaC (PES01_03370, A0A510XR56)
  (8S)-3',8-cyclo-7,8-dihydroguanosine 5'-triphosphate = cyclic pyranopterin phosphate + diphosphate [RHEA:49580]
Other members. Genes: PES01_03380 (A0A510XR57), moaD (PES01_03360, A0A510XS81)
